Gluconeogenesis in Chryseobacterium aquaticum

Class: Carbohydrate biosynthesis. Proteins placed by automatic annotation (unreviewed entries).

Member: pyruvate, water dikinase (EC 2.7.9.2). Genes: AR438_06980 (A0A0Q3K6P9)
  pyruvate + ATP + H2O = phosphoenolpyruvate + AMP + phosphate + 2 H(+) [RHEA:11364]
Member: glucose-6-phosphate isomerase (EC 5.3.1.9). Genes: pgi (AR438_01210, A0A0Q3KRC8)
  alpha-D-glucose 6-phosphate = beta-D-fructose 6-phosphate [RHEA:11816]
Member: triose-phosphate isomerase (EC 5.3.1.1). Genes: tpiA (AR438_13025, A0A0Q3K5K3)
  D-glyceraldehyde 3-phosphate = dihydroxyacetone phosphate [RHEA:18585]
Member: phosphoenolpyruvate carboxykinase (ATP) (EC 4.1.1.49). Genes: pckA (AR438_03780, A0A0Q3LVS6)
  oxaloacetate + ATP = phosphoenolpyruvate + ADP + CO2 [RHEA:18617]
